Glycolysis / Gluconeogenesis - Pseudoalteromonas distincta
KEGG pathway pdv00010
Organism: Pseudoalteromonas distincta (Prokaryotes > Bacteria > other Gammaproteobacteria > Pseudoalteromonas)
Genes are placed on KEGG's reference pathway by orthology. The organism may not use every step.
Class: Metabolism > Carbohydrate metabolism

Gluconeogenesis, oxaloacetate => fructose-6P (module M00003, complete in this genome):
1. Oxaloacetate => Phosphoenolpyruvate. ATP + Oxaloacetate <=> ADP + Phosphoenolpyruvate + CO2 (R00341, EC 4.1.1.49). Catalysed by phosphoenolpyruvate carboxykinase (ATP): FFU37_00080.
2. Phosphoenolpyruvate <=> 2-Phospho-D-glycerate. 2-Phospho-D-glycerate <=> Phosphoenolpyruvate + H2O (R00658, EC 4.2.1.11). Catalysed by enolase 1/2/3: FFU37_02875.
3. 2-Phospho-D-glycerate <=> 3-Phospho-D-glycerate (R01518, EC 5.4.2.12). Catalysed by 2,3-bisphosphoglycerate-independent phosphoglycerate mutase: gpmM (FFU37_13500).
4. 3-Phospho-D-glycerate <=> 3-Phospho-D-glyceroyl phosphate. ATP + 3-Phospho-D-glycerate <=> ADP + 3-Phospho-D-glyceroyl phosphate (R01512, EC 2.7.2.3). Catalysed by phosphoglycerate kinase: FFU37_12030.
5. 3-Phospho-D-glyceroyl phosphate <=> D-Glyceraldehyde 3-phosphate. D-Glyceraldehyde 3-phosphate + Orthophosphate + NAD+ <=> 3-Phospho-D-glyceroyl phosphate + NADH + H+ (R01061, EC 1.2.1.12). Catalysed by glyceraldehyde 3-phosphate dehydrogenase (phosphorylating): FFU37_04635, gap (FFU37_05945).
6. D-Glyceraldehyde 3-phosphate <=> Glycerone phosphate (R01015, EC 5.3.1.1). Catalysed by triosephosphate isomerase (TIM): FFU37_03600.
7. Glycerone phosphate + D-Glyceraldehyde 3-phosphate <=> D-Fructose 1,6-bisphosphate. D-Fructose 1,6-bisphosphate <=> Glycerone phosphate + D-Glyceraldehyde 3-phosphate (R01068, EC 4.1.2.13). Catalysed by fructose-bisphosphate aldolase, class II: fbaA (FFU37_09470), FFU37_12025.
8. D-Fructose 1,6-bisphosphate => D-Fructose 6-phosphate. D-Fructose 1,6-bisphosphate + H2O <=> D-Fructose 6-phosphate + Orthophosphate (R00762, EC 3.1.3.11). Catalysed by fructose-1,6-bisphosphatase I: FFU37_09465, FFU37_13110.

Pyruvate oxidation, pyruvate => acetyl-CoA (module M00307, complete in this genome):
1. Pyruvate + Thiamin diphosphate => 2-(alpha-Hydroxyethyl)thiamine diphosphate. Pyruvate + Thiamin diphosphate <=> 2-(alpha-Hydroxyethyl)thiamine diphosphate + CO2 (R00014, EC 1.2.4.1). Catalysed by pyruvate dehydrogenase E1 component: aceE (FFU37_13395).
2. 2-(alpha-Hydroxyethyl)thiamine diphosphate + Enzyme N6-(lipoyl)lysine <=> [Dihydrolipoyllysine-residue acetyltransferase] S-acetyldihydrolipoyllysine + Thiamin diphosphate (R03270, EC 1.2.4.1). Catalysed by pyruvate dehydrogenase E1 component: aceE.
3. [Dihydrolipoyllysine-residue acetyltransferase] S-acetyldihydrolipoyllysine <=> Acetyl-CoA + Enzyme N6-(dihydrolipoyl)lysine. Acetyl-CoA + Enzyme N6-(dihydrolipoyl)lysine <=> CoA + [Dihydrolipoyllysine-residue acetyltransferase] S-acetyldihydrolipoyllysine (R02569, EC 2.3.1.12). Catalysed by pyruvate dehydrogenase E2 component (dihydrolipoyllysine-residue acetyltransferase): aceF (FFU37_13390).
Alternative to steps 1-3: Pyruvate => Acetyl-CoA. Pyruvate + CoA + NAD+ <=> Acetyl-CoA + CO2 + NADH + H+ (R00209, EC 1.2.1.104). Catalysed by pyruvate dehydrogenase E1 component: aceE; dihydrolipoyl dehydrogenase: FFU37_03005, lpdA (FFU37_13385); pyruvate dehydrogenase E2 component (dihydrolipoyllysine-residue acetyltransferase): aceF.
4. Enzyme N6-(dihydrolipoyl)lysine <=> Enzyme N6-(lipoyl)lysine. Enzyme N6-(dihydrolipoyl)lysine + NAD+ <=> Enzyme N6-(lipoyl)lysine + NADH + H+ (R07618, EC 1.8.1.4). Catalysed by dihydrolipoyl dehydrogenase: FFU37_03005, lpdA.

Glycolysis (Embden-Meyerhof pathway), glucose => pyruvate (module M00001, partly present):
1. alpha-D-Glucose => alpha-D-Glucose 6-phosphate. ATP + alpha-D-Glucose <=> ADP + alpha-D-Glucose 6-phosphate (R01786, EC 2.7.1.2). Catalysed by glucokinase: glk (FFU37_05925).
2. alpha-D-Glucose 6-phosphate <=> D-Fructose 6-phosphate (R13199, EC 5.3.1.9). Catalysed by glucose-6-phosphate isomerase: FFU37_09225.
3. D-Fructose 6-phosphate => D-Fructose 1,6-bisphosphate. Reaction R00756 or R05805. No gene is listed for this step.
4. D-Fructose 1,6-bisphosphate <=> Glycerone phosphate + D-Glyceraldehyde 3-phosphate. Reaction R01068 (fbaA, FFU37_12025), as in step 7 of module M00003.
5. Glycerone phosphate <=> D-Glyceraldehyde 3-phosphate. Reaction R01015 (FFU37_03600), as in step 6 of module M00003.
6. D-Glyceraldehyde 3-phosphate <=> 3-Phospho-D-glyceroyl phosphate. Reaction R01061 (FFU37_04635, gap), as in step 5 of module M00003.
7. 3-Phospho-D-glyceroyl phosphate <=> 3-Phospho-D-glycerate. Reaction R01512 (FFU37_12030), as in step 4 of module M00003.
8. 3-Phospho-D-glycerate <=> 2-Phospho-D-glycerate. Reaction R01518 (gpmM), as in step 3 of module M00003.
9. 2-Phospho-D-glycerate <=> Phosphoenolpyruvate. Reaction R00658 (FFU37_02875), as in step 2 of module M00003.
10. Phosphoenolpyruvate => Pyruvate. ATP + Pyruvate <=> ADP + Phosphoenolpyruvate (R00200, EC 2.7.1.40). Catalysed by pyruvate kinase: pyk (FFU37_06165).

Further reactions:
alpha-D-Glucose <=> beta-D-Glucose (R01602, EC 5.1.3.3). Catalysed by aldose 1-epimerase: FFU37_07855, FFU37_16415.
beta-D-Glucose => beta-D-Glucose 6-phosphate. ATP + beta-D-Glucose <=> ADP + beta-D-Glucose 6-phosphate (R01600, EC 2.7.1.2). Catalysed by glucokinase: glk.
alpha-D-Glucose 6-phosphate <=> beta-D-Glucose 6-phosphate (R02739, EC 5.1.3.15, 5.3.1.9). Catalysed by glucose-6-phosphate 1-epimerase: FFU37_15125; glucose-6-phosphate isomerase: FFU37_09225.
alpha-D-Glucose 6-phosphate <=> beta-D-Fructose 6-phosphate (R02740, EC 5.3.1.9). Catalysed by glucose-6-phosphate isomerase: FFU37_09225.
Pyruvate <=> Phosphoenolpyruvate. ATP + Pyruvate + H2O <=> AMP + Phosphoenolpyruvate + Orthophosphate (R00199, EC 2.7.9.2). Catalysed by pyruvate, water dikinase: ppsA (FFU37_17325).
Acetate => Acetyl-CoA. ATP + Acetate + CoA <=> AMP + Diphosphate + Acetyl-CoA (R00235, EC 6.2.1.1). Catalysed by acetyl-CoA synthetase: acs (FFU37_11425).
Ethanol <=> Acetaldehyde. Ethanol + NADP+ <=> Acetaldehyde + NADPH + H+ (R00746, EC 1.1.1.2). Catalysed by alcohol dehydrogenase (NADP+): FFU37_10985.
Ethanol <=> Acetaldehyde. Ethanol + NAD+ <=> Acetaldehyde + NADH + H+ (R00754, EC 1.1.1.1). Catalysed by S-(hydroxymethyl)glutathione dehydrogenase / alcohol dehydrogenase: FFU37_06065; alcohol dehydrogenase, propanol-preferring: adhP (FFU37_17095).
D-Glucose 1-phosphate <=> alpha-D-Glucose 6-phosphate (R00959, EC 5.4.2.2). Catalysed by phosphoglucomutase: FFU37_07185.
D-Glucose => alpha-D-Glucose 6-phosphate. Protein N(pi)-phospho-L-histidine + D-Glucose <=> Protein histidine + alpha-D-Glucose 6-phosphate (R02738, EC 2.7.1.199). Catalysed by sugar PTS system EIIA component: FFU37_05780.
Salicin => Salicin 6-phosphate. Protein N(pi)-phospho-L-histidine + Salicin <=> Protein histidine + Salicin 6-phosphate (R04394, EC 2.7.1.-). Catalysed by sugar PTS system EIIA component: FFU37_05780.
Arbutin => Arbutin 6-phosphate. Protein N(pi)-phospho-L-histidine + Arbutin <=> Protein histidine + Arbutin 6-phosphate (R05132, EC 2.7.1.-). Catalysed by sugar PTS system EIIA component: FFU37_05780.

Modules complete in this genome:
Glycolysis, core module involving three-carbon compounds (M00002)
Gluconeogenesis, oxaloacetate => fructose-6P (M00003)
Pyruvate oxidation, pyruvate => acetyl-CoA (M00307)
